Organism: Micrococcus terreus. Proteins placed by automatic annotation (unreviewed entries).

Other members. Genes: pafA (SAMN04487966_10569, A0A1I7MLR5)

Pathway: protein pupylation (protein modification) in Micrococcus terreus.
